Organism: Desulfolutivibrio sulfodismutans. Proteins placed by automatic annotation (unreviewed entries).

Member: siroheme decarboxylase (EC 4.1.1.111). Genes: G3N56_19360 (A0A7K3NUH4)
  siroheme + 2 H(+) = 12,18-didecarboxysiroheme + 2 CO2 [RHEA:19093]

Pathway: protoheme biosynthesis (porphyrin-containing compound metabolism) in Desulfolutivibrio sulfodismutans.
